Organism: Shimazuella alba. Proteins placed by automatic annotation (unreviewed entries).

Sub-pathway: D-glyceraldehyde 3-phosphate and beta-D-fructose 6-phosphate from D-ribose 5-phosphate and D-xylulose 5-phosphate (non-oxidative stage)
Step 2 of 3: transaldolase (EC 2.2.1.2). Genes: fsa (GSM42_04375, A0A6I4VT31)
  D-sedoheptulose 7-phosphate + D-glyceraldehyde 3-phosphate = D-erythrose 4-phosphate + beta-D-fructose 6-phosphate [RHEA:17053]

Sub-pathway: D-ribulose 5-phosphate from D-glucose 6-phosphate (oxidative stage)
Step 1 of 3: glucose-6-phosphate dehydrogenase (NADP(+)) (EC 1.1.1.49); glucose-6-phosphate dehydrogenase [NAD(P)(+)] (EC 1.1.1.363). Genes: zwf (GSM42_19540, A0A6I4VWF9)
  D-glucose 6-phosphate + NADP(+) = 6-phospho-D-glucono-1,5-lactone + NADPH + H(+) [RHEA:15841]
Step 3 of 3: phosphogluconate dehydrogenase (NADP(+)-dependent, decarboxylating) (EC 1.1.1.44). Genes: gndA (GSM42_19535, A0A6I4W1P8)
  6-phospho-D-gluconate + NADP(+) = D-ribulose 5-phosphate + CO2 + NADPH [RHEA:10116]

Pathway: pentose phosphate pathway (carbohydrate degradation) in Shimazuella alba.
